L-arginine biosynthesis in Atopobium deltae

Class: Amino-acid biosynthesis. Proteins placed by automatic annotation (unreviewed entries).

Other members. Genes: argR (HMPREF3192_01221, A0A133XQN2)
